Pathway: Arginine and proline metabolism - Marichromatium purpuratum
KEGG pathway mpur00330
Organism: Marichromatium purpuratum (Prokaryotes > Bacteria > other Gammaproteobacteria > Marichromatium)
Genes are placed on KEGG's reference pathway by orthology. The organism may not use every step.
Only part of this genome's gene assignments is listed here.
Class: Metabolism > Amino acid metabolism

Proline biosynthesis, glutamate => proline (module M00015, complete in this genome):
Step 1: L-Glutamate => L-Glutamyl 5-phosphate. ATP + L-Glutamate <=> ADP + L-Glutamyl 5-phosphate (R00239, EC 2.7.2.11). Catalysed by glutamate 5-kinase: MARPU_03270.
Step 2: L-Glutamyl 5-phosphate => L-Glutamate 5-semialdehyde. L-Glutamate 5-semialdehyde + Orthophosphate + NADP+ <=> L-Glutamyl 5-phosphate + NADPH + H+ (R03313, EC 1.2.1.41). Catalysed by glutamate-5-semialdehyde dehydrogenase: proA (MARPU_00900).
Step 3: L-Glutamate 5-semialdehyde <=> (S)-1-Pyrroline-5-carboxylate. L-Glutamate 5-semialdehyde <=> (S)-1-Pyrroline-5-carboxylate + H2O (R03314). Non-enzymatic.
Step 4: (S)-1-Pyrroline-5-carboxylate <=> L-Proline. L-Proline + NADP+ <=> (S)-1-Pyrroline-5-carboxylate + NADPH + H+ (R01251, EC 1.5.1.2). Catalysed by pyrroline-5-carboxylate reductase: MARPU_16115.

Polyamine biosynthesis, arginine => agmatine => putrescine => spermidine (module M00133, partly present):
Step 1: L-Arginine => Agmatine. L-Arginine <=> Agmatine + CO2 (R00566, EC 4.1.1.19). Catalysed by arginine decarboxylase: MARPU_00505.
Step 2: Agmatine => Putrescine. Reaction R01157.
Step 3: New starting compound: S-Adenosyl-L-methionine => S-Adenosylmethioninamine. S-Adenosyl-L-methionine + H+ <=> S-Adenosylmethioninamine + CO2 (R00178, EC 4.1.1.50). Catalysed by S-adenosylmethionine decarboxylase: MARPU_01640.
Step 4: S-Adenosylmethioninamine + Putrescine => Spermidine. S-Adenosylmethioninamine + Putrescine <=> 5'-Methylthioadenosine + Spermidine (R01920, EC 2.5.1.16). Catalysed by spermidine synthase: MARPU_00430.

Further reactions:
  (S)-1-Pyrroline-5-carboxylate <=> L-Proline. L-Proline + NAD+ <=> (S)-1-Pyrroline-5-carboxylate + NADH + H+ (R01248, EC 1.5.1.2). Catalysed by pyrroline-5-carboxylate reductase: MARPU_16115.
  N-Carbamoylputrescine => Putrescine. N-Carbamoylputrescine + H2O <=> Putrescine + CO2 + Ammonia (R01152, EC 3.5.1.53). Catalysed by N-carbamoylputrescine amidase: MARPU_13495.
  L-1-Pyrroline-3-hydroxy-5-carboxylate => Hydroxyproline. Hydroxyproline + NAD+ <=> L-1-Pyrroline-3-hydroxy-5-carboxylate + NADH + H+ (R03291, EC 1.5.1.2). Catalysed by pyrroline-5-carboxylate reductase: MARPU_16115.
  L-1-Pyrroline-3-hydroxy-5-carboxylate => Hydroxyproline. Hydroxyproline + NADP+ <=> L-1-Pyrroline-3-hydroxy-5-carboxylate + NADPH + H+ (R03293, EC 1.5.1.2). Catalysed by pyrroline-5-carboxylate reductase: MARPU_16115.
  L-erythro-4-Hydroxyglutamate => (4R)-4-Hydroxy-2-oxoglutarate. L-erythro-4-Hydroxyglutamate + 2-Oxoglutarate <=> (4R)-4-Hydroxy-2-oxoglutarate + L-Glutamate (R05052, EC 2.6.1.1). Catalysed by aspartate aminotransferase: MARPU_16245.
  L-erythro-4-Hydroxyglutamate => (4R)-4-Hydroxy-2-oxoglutarate. D-Aspartate + (4R)-4-Hydroxy-2-oxoglutarate <=> Oxaloacetate + L-erythro-4-Hydroxyglutamate (R05053, EC 2.6.1.21). Catalysed by D-alanine transaminase: MARPU_16700.
  Peptide => L-Proline. Peptide + H2O <=> L-Proline + Peptide (R00135, EC 3.4.11.5). Catalysed by proline iminopeptidase: MARPU_00320.

Modules complete in this genome:
  Proline biosynthesis, glutamate => proline (M00015)
